EMBL GEMs Brachyspira alvinipulli ATCC 51933: Fatty acid synthesis
Organism: Brachyspira alvinipulli ATCC 51933
3 reactions and 2 genes.
The model file names no subsystems; reactions are grouped by the subsystem or pathway that their identifiers have in BiGG, VMH, KEGG or MetaCyc, so a group may be only a fragment of its pathway.

reaction | equation | compartment | EC | gene rule | PMID
B-ketoacyl synthetase (octadecanoate) | Acetyl-CoA + 23 H+ + 8 Malonyl-CoA + 16 NADPH → 8 CO2 + 9 CoA + 7 H2O + 16 NADP+ + Octadecanoate (n-C18:0) | cytosol | 2.3.1.41 | WP_028328652.1 and WP_028331012.1 | -
B-ketoacyl synthetase (n-C18:1) | Acetyl-CoA + 22 H+ + 8 Malonyl-CoA + 15 NADPH → 8 CO2 + 9 CoA + 7 H2O + 15 NADP+ + Octadecenoate (n-C18:1) | cytosol | - | WP_028328652.1 and WP_028331012.1 | -
B-ketoacyl synthetase (n-C16:1) | Acetyl-CoA + 19 H+ + 7 Malonyl-CoA + 13 NADPH → 7 CO2 + 8 CoA + 6 H2O + Hexadecenoate (n-C16:1) + 13 NADP+ | cytosol | - | WP_028328652.1 and WP_028331012.1 | -